Photosystem I in Candidatus Nitrosoglobus terrae TAO100

Genome GCF_002356115.1 (Gammaproteobacteria); 1 of 17 orthologous groups present.

- Ycf37, Photosystem I assembly protein Ycf37, contains TPR repeats (COG5714): TAO_RS00785 (WP_096526182.1, 730 aa)
Not found in this genome: PsaA (COG5701), PsaB (COG5702), PsaC (COG5703), PsaD (COG5704), PsaE (COG5705), PsaF (COG5706), PsaI (COG5707), PsaJ (COG5708), PsaK (COG5709), PsaL (COG5710), PsaM (COG5711), Ycf4 (COG5712), Ycf3 (COG5713), Ycf33 (COG5715), LHCA5 (COG5743), PsaX (COG5745)
